Heme O biosynthesis in Candidatus Competibacter denitrificans Run_A_D11

Class: Porphyrin-containing compound metabolism. Proteins placed by automatic annotation (unreviewed entries).

Sub-pathway: heme O from protoheme
Step 1 of 1: heme o synthase (EC 2.5.1.141). Genes: cyoE (BN873_150068, W6M6B3)
  heme b + (2E,6E)-farnesyl diphosphate + H2O = Fe(II)-heme o + diphosphate [RHEA:28070]
